superpathway of fatty acid biosynthesis II (plant)

Organism: Cucumis melo
Source: MuskmelonCyc enzyme list, placed on PMN pathways by enzyme name (computationally predicted pathway/genome database)

Steps:
[fatty acid biosynthesis initiation I]
1. acetyl-CoA + a [carboxyl-carrier protein dimer]-N6-carboxybiotinyl-L-lysine => malonyl-CoA + a [biotin carboxyl-carrier-protein dimer]-N6-biotinyl-L-lysine (EC 2.1.3.15; RXN0-5055)
   no enzyme is linked to this step in the database
2. malonyl-CoA + a soluble [acyl-carrier protein] => coenzyme A + a malonyl-[acp] (EC 2.3.1.39; MALONYL-COA-ACP-TRANSACYL-RXN)
   enzyme: [acyl-carrier-protein] S-malonyltransferase, encoded by MELO3C020514.2
3. acetyl-CoA + a malonyl-[acp] + H+ => an acetoacetyl-[acp] + coenzyme A + CO2 (EC 2.3.1.180; 2.3.1.180-RXN)
   enzyme: beta-ketoacyl-ACP synthase, encoded by MELO3C005558.2
[palmitate biosynthesis II (bacteria and plants)]
4. an acetoacetyl-[acp] + NADPH + H+ => a (3R)-3-hydroxybutanoyl-[acp] + NADP+ (EC 1.1.1.100; RXN-9514)
   no enzyme is linked to this step in the database
5. a (3R)-3-hydroxybutanoyl-[acp] => H2O + a (2E)-but-2-enoyl-[acp] (EC 4.2.1.59; 4.2.1.58-RXN)
   no enzyme is linked to this step in the database
6. a (2E)-but-2-enoyl-[acp] + NADH + H+ => a butanoyl-[acp] + NAD+ (EC 1.3.1.9; RXN-9657)
   no enzyme is linked to this step in the database
7. a butanoyl-[acp] + a malonyl-[acp] + H+ => a 3-oxohexanoyl-[acp] + CO2 + a soluble [acyl-carrier protein] (EC 2.3.1.179, 2.3.1.41; RXN-9516)
   no enzyme is linked to this step in the database
8. a 3-oxohexanoyl-[acp] + NADPH + H+ => a (3R)-3-hydroxyhexanoyl-[acp] + NADP+ (EC 1.1.1.100; RXN-9518)
   no enzyme is linked to this step in the database
9. a (3R)-3-hydroxyhexanoyl-[acp] => a (2E)-hex-2-enoyl-[acp] + H2O (EC 4.2.1.59; RXN-9520)
   no enzyme is linked to this step in the database
10. a (2E)-hex-2-enoyl-[acp] + NADH + H+ => a hexanoyl-[acp] + NAD+ (EC 1.3.1.9; RXN-9658)
   no enzyme is linked to this step in the database
11. a hexanoyl-[acp] + a malonyl-[acp] + H+ => a 3-oxooctanoyl-[acp] + CO2 + a soluble [acyl-carrier protein] (EC 2.3.1.179, 2.3.1.41; RXN-9523)
   no enzyme is linked to this step in the database
12. a 3-oxooctanoyl-[acp] + NADPH + H+ => a (3R)-3-hydroxyoctanoyl-[acp] + NADP+ (EC 1.1.1.100; RXN-9524)
   no enzyme is linked to this step in the database
13. a (3R)-3-hydroxyoctanoyl-[acp] => a (2E)-oct-2-enoyl-[acp] + H2O (EC 4.2.1.59; 4.2.1.59-RXN)
   no enzyme is linked to this step in the database
14. a (2E)-oct-2-enoyl-[acp] + NADH + H+ => an octanoyl-[acp] + NAD+ (EC 1.3.1.9; RXN-9659)
   no enzyme is linked to this step in the database
15. an octanoyl-[acp] + a malonyl-[acp] + H+ => a 3-oxodecanoyl-[acp] + CO2 + a soluble [acyl-carrier protein] (EC 2.3.1.179, 2.3.1.41; RXN-9527)
   no enzyme is linked to this step in the database
16. a 3-oxodecanoyl-[acp] + NADPH + H+ => a (3R)-3-hydroxydecanoyl-[acp] + NADP+ (EC 1.1.1.100; RXN-9528)
   no enzyme is linked to this step in the database
17. a (3R)-3-hydroxydecanoyl-[acp] => a (2E)-dec-2-enoyl-[acp] + H2O (EC 4.2.1.59; RXN-9655)
   no enzyme is linked to this step in the database
18. a (2E)-dec-2-enoyl-[acp] + NADH + H+ => a decanoyl-[acp] + NAD+ (EC 1.3.1.9; RXN-9660)
   no enzyme is linked to this step in the database
19. a decanoyl-[acp] + a malonyl-[acp] + H+ => a 3-oxododecanoyl-[acp] + CO2 + a soluble [acyl-carrier protein] (EC 2.3.1.179, 2.3.1.41; RXN-9531)
   no enzyme is linked to this step in the database
20. a 3-oxododecanoyl-[acp] + NADPH + H+ => a (3R)-3-hydroxydodecanoyl-[acp] + NADP+ (EC 1.1.1.100; RXN-9532)
   no enzyme is linked to this step in the database
21. a (3R)-3-hydroxydodecanoyl-[acp] => a (2E)-dodec-2-enoyl-[acp] + H2O (EC 4.2.1.59; RXN-9533)
   no enzyme is linked to this step in the database
22. a (2E)-dodec-2-enoyl-[acp] + NADH + H+ => a dodecanoyl-[acp] + NAD+ (EC 1.3.1.9; RXN-9661)
   no enzyme is linked to this step in the database
23. a dodecanoyl-[acp] + a malonyl-[acp] + H+ => a 3-oxotetradecanoyl-[acp] + CO2 + a soluble [acyl-carrier protein] (EC 2.3.1.41, 2.3.1.179; RXN-9535)
   no enzyme is linked to this step in the database
24. a 3-oxotetradecanoyl-[acp] + NADPH + H+ => a (3R)-3-hydroxytetradecanoyl-[acp] + NADP+ (EC 1.1.1.100; RXN-9536)
   no enzyme is linked to this step in the database
25. a (3R)-3-hydroxytetradecanoyl-[acp] => a (2E)-tetradec-2-enoyl-[acp] + H2O (EC 4.2.1.59; RXN-9537)
   no enzyme is linked to this step in the database
26. a (2E)-tetradec-2-enoyl-[acp] + NADH + H+ => a myristoyl-[acp] + NAD+ (EC 1.3.1.9; RXN-9662)
   no enzyme is linked to this step in the database
27. a myristoyl-[acp] + a malonyl-[acp] + H+ => a 3-oxohexadecanoyl-[acp] + CO2 + a soluble [acyl-carrier protein] (EC 2.3.1.179, 2.3.1.41; RXN-9539)
   no enzyme is linked to this step in the database
28. a 3-oxohexadecanoyl-[acp] + NADPH + H+ => a (3R)-3-hydroxyhexadecanoyl-[acp] + NADP+ (EC 1.1.1.100; RXN-9540)
   no enzyme is linked to this step in the database
29. a (3R)-3-hydroxyhexadecanoyl-[acp] => H2O + a (2E)-hexadec-2-enoyl-[acp] (EC 4.2.1.59; 4.2.1.61-RXN)
   no enzyme is linked to this step in the database
30. a (2E)-hexadec-2-enoyl-[acp] + NADH + H+ => a palmitoyl-[acp] + NAD+ (EC 1.3.1.9; RXN-9663)
   no enzyme is linked to this step in the database
31. a palmitoyl-[acp] + H2O => palmitate + a soluble [acyl-carrier protein] + H+ (EC 3.1.2.14; RXN-9549)
   no enzyme is linked to this step in the database
32. palmitate + coenzyme A + ATP => palmitoyl-CoA + diphosphate + AMP (EC 6.2.1.3; RXN-9623)
   enzyme: palmitate-CoA ligase, encoded by MELO3C010479.2, MELO3C016290.2, MELO3C005749.2, MELO3C024187.2, MELO3C021941.2, MELO3C012928.2, MELO3C006545.2
33. a dodecanoyl-[acp] + H2O => a soluble [acyl-carrier protein] + laurate + H+ (EC 3.1.2.21; 3.1.2.21-RXN)
   no enzyme is linked to this step in the database
   follows step 22
34. laurate + coenzyme A + ATP => lauroyl-CoA + diphosphate + AMP (EC 6.2.1.2, 6.2.1.3; RXN-16393)
   no enzyme is linked to this step in the database
[stearate biosynthesis II (bacteria and plants)]
35. a palmitoyl-[acp] + malonyl-CoA + H+ => a 3-oxooctadecanoyl-[acp] + CO2 + coenzyme A (EC 2.3.1.41; RXN-9632)
36. a 3-oxooctadecanoyl-[acp] + NADPH + H+ => a (3R)-3-hydroxyoctadecanoyl-[acp] + NADP+ (EC 1.1.1.100; RXN-9633)
37. a (3R)-3-hydroxyoctadecanoyl-[acp] => a (2E)-octadec-2-enoyl-[acp] + H2O (EC 4.2.1.59; RXN-9634)
38. a (2E)-octadec-2-enoyl-[acp] + NADH + H+ => a stearoyl-[acp] + NAD+ (EC 1.3.1.9; RXN-9635)
39. a stearoyl-[acp] + H2O => stearate + a soluble [acyl-carrier protein] + H+ (EC 3.1.2.14; RXN-9548)
40. stearate + coenzyme A + ATP => stearoyl-CoA + AMP + diphosphate (EC 6.2.1.3; RXN-16380)
[oleate biosynthesis I (plants)]
41. a stearoyl-[acp] + 2 reduced ferredoxin [iron-sulfur] cluster + dioxygen + 2 H+ => an oleoyl-[acp] + 2 oxidized ferredoxin [iron-sulfur] cluster + 2 H2O (EC 1.14.19.2; RXN-7903)
   enzyme: stearoyl-[acyl-carrier-protein] 9-desaturase, encoded by MELO3C008413.2, MELO3C010739.2, MELO3C008681.2
42. an oleoyl-[acp] + H2O => a soluble [acyl-carrier protein] + oleate + H+ (EC 3.1.2.14; 3.1.2.14-RXN)
   enzyme: Oleoyl-[acyl-carrier-protein] hydrolase, encoded by MELO3C005331.2, MELO3C021059.2, MELO3C029256.2, MELO3C025309.2, MELO3C002373.2, MELO3C004540.2
43. oleate + coenzyme A + ATP => oleoyl-CoA + AMP + diphosphate (EC 6.2.1.3; RXN-9644)
   enzyme: acyl-CoA synthetase, encoded by MELO3C010479.2, MELO3C016290.2, MELO3C005749.2, MELO3C024187.2, MELO3C021941.2, MELO3C012928.2, MELO3C006545.2

Genes (18): MELO3C020514.2, MELO3C005558.2, MELO3C010479.2, MELO3C016290.2, MELO3C005749.2, MELO3C024187.2, MELO3C021941.2, MELO3C012928.2, MELO3C006545.2, MELO3C008413.2, MELO3C010739.2, MELO3C008681.2, MELO3C005331.2, MELO3C021059.2, MELO3C029256.2, MELO3C025309.2, MELO3C002373.2, MELO3C004540.2

Identifier: PWY-5156
Pathway class: Fatty Acid Biosynthesis
Sub-pathways: palmitate biosynthesis II (bacteria and plants); oleate biosynthesis I (plants); fatty acid biosynthesis initiation I
Evidence in the reference record: computational

Summary (from the reference record of this pathway):
Fatty acid biosynthesis in plants mainly occurs in plastids, although mitochondria are also capable to synthesize fatty acids[PMID 14660674]. The active sites for fatty acid biosynthesis are photosynthetic leaf mesophyll cells, seeds, and oil-accumulating fruits. In plants, the initial condensation of an acetyl group and a malonyl group to give rise to acetoacetyl-ACP is carried out by the condensing enzyme isoform KAS III. The enzyme specifically uses the substrates acetyl-CoA and malonyl-ACP. There is no evidence for the existence, or physiological significance if exists, of a bacterial version of the initial condensation reaction, which utilizes acetyl-ACP and malonyl-ACP[PMID 12624762]. Acetoacetyl-ACP (a beta-ketoacyl-ACP) then enters the elongation cycle, composed of four reactions. One cycle extends the chain length of an acyl-ACP by two carbon units using malonyl-ACP as the carbon donor. The condensing enzyme isoforms KASI and KASII are responsible for elongation steps from C4 to C16, and from C16 to C18, respectively. Unlike their bacterial counterparts, plants KAS I and KAS II do not accept unsaturated acyl-ACP substrates. In most plants, the primary products of the fatty acid elongation cycle are 16:0-ACP and 18:0-ACP. The first double bond is then introduced to 18:0-ACP by delta9 18:0-ACP desaturase, which is ubiquitous to all plants. Additional double bonds are inserted to oleate and palmitate after they are incorporated into lipids (glycolipid desaturation, phospholipid desaturation). Plants also contain very long-chain fatty acids (chain length larger than 18). The additional chain elongation occurs via the very long chain fatty acid biosynthesis pathway (very long chain fatty acid biosynthesis I) located in the ER. Free fatty acids are released from acyl-ACPs and are exported out of plastids.
